RNA polymerase in Nakamurella multipartita DSM 44233

Genome GCF_000024365.1 (Actinomycetota); 7 of 16 orthologous groups present.

- RpoA, DNA-directed RNA polymerase, alpha subunit/40 kD subunit (COG0202): NAMU_RS05850 (WP_015746493.1, 360 aa)
- RpoB, DNA-directed RNA polymerase, beta subunit/140 kD subunit (COG0085): NAMU_RS05315 (WP_015746385.1, 1149 aa)
- RpoC, DNA-directed RNA polymerase, beta' subunit/160 kD subunit (COG0086): NAMU_RS05320 (WP_015746386.1, 1308 aa)
- RpoD, DNA-directed RNA polymerase, sigma subunit (sigma70/sigma32) (COG0568): NAMU_RS18625 (WP_015748889.1, 448 aa), NAMU_RS18725 (WP_281023777.1, 349 aa)
- RpoE, DNA-directed RNA polymerase specialized sigma subunit, sigma24 family (COG1595): NAMU_RS05415 (WP_245544864.1, 195 aa), NAMU_RS06050 (WP_015746531.1, 202 aa), NAMU_RS07030 (WP_015746716.1, 209 aa), NAMU_RS10075 (WP_138180072.1, 182 aa), NAMU_RS10715 (WP_245544883.1, 199 aa), NAMU_RS13590 (WP_015747978.1, 193 aa), NAMU_RS14640 (WP_015748179.1, 245 aa), NAMU_RS16870 (WP_015748607.1, 174 aa), NAMU_RS18925 (WP_015748949.1, 186 aa), NAMU_RS20935 (WP_015749334.1, 2330 aa), NAMU_RS22025 (WP_015749545.1, 170 aa), NAMU_RS23075 (WP_015749751.1, 174 aa), NAMU_RS24260 (WP_015749976.1, 334 aa), NAMU_RS24745 (WP_015750073.1, 208 aa), NAMU_RS25115 (WP_015750144.1, 311 aa), NAMU_RS25245 (WP_015750170.1, 174 aa), NAMU_RS25255 (WP_015750172.1, 210 aa), NAMU_RS25545 (WP_015750229.1, 202 aa), NAMU_RS26385 (WP_015750390.1, 194 aa)
- RpoZ, DNA-directed RNA polymerase, subunit K/omega (COG1758): NAMU_RS20640 (WP_015749275.1, 95 aa)
- FliA, DNA-directed RNA polymerase specialized sigma subunit (COG1191): NAMU_RS24635 (WP_015750050.1, 308 aa)
Not found in this genome: RpoE (COG3343), RpoEps (COG5503), RpoF (COG1460), RpoN (COG1508), RPB5 (COG2012), RPB7 (COG1095), RPB9 (COG1594), RPB11 (COG1761), RPC10 (COG1996)
